A KEGG organism pathway
Organism: Pseudomonas brassicacearum subsp. brassicacearum NFM421 (Prokaryotes > Bacteria > other Gammaproteobacteria > Pseudomonas)
The steps and any description are KEGG's general ones. This genome's genes are matched to them by orthology.

## Reactions
- Formamide => Ammonia. Formamide + H2O <=> Formate + Ammonia (R00524, EC 3.5.1.49). Catalysed by formamidase: PSEBR_a3686.
- alpha-Aminopropiononitrile => Alanine. alpha-Aminopropiononitrile + 2 H2O <=> Alanine + Ammonia (R03542, EC 3.5.5.1). Catalysed by nitrilase: PSEBR_a3130, PSEBR_a3473.
- gamma-Amino-gamma-cyanobutanoate => Glutamate. gamma-Amino-gamma-cyanobutanoate + 2 H2O <=> Glutamate + Ammonia (R01887, EC 3.5.5.1). Catalysed by nitrilase: PSEBR_a3130, PSEBR_a3473.
- L-Asparagine => L-Aspartate. L-Asparagine + H2O <=> L-Aspartate + Ammonia (R00485, EC 3.5.1.1). Catalysed by L-asparaginase: PSEBR_a107.
- 3-Cyano-L-alanine => gamma-Glutamyl-beta-cyanoalanine. 3-Cyano-L-alanine + L-Glutamate <=> gamma-Glutamyl-beta-cyanoalanine + H2O (R03970, EC 2.3.2.2). Catalysed by gamma-glutamyltranspeptidase / glutathione hydrolase: PSEBR_a2357, PSEBR_a3547, PSEBR_a4774.
- 3-Aminopropiononitrile => gamma-Glutamyl-beta-aminopropiononitrile. 3-Aminopropiononitrile + L-Glutamate <=> gamma-Glutamyl-beta-aminopropiononitrile + H2O (R03971, EC 2.3.2.2). Catalysed by gamma-glutamyltranspeptidase / glutathione hydrolase: PSEBR_a2357, PSEBR_a3547, PSEBR_a4774.
- Dhurrin => (S)-4-Hydroxymandelonitrile. Dhurrin + H2O <=> (S)-4-Hydroxymandelonitrile + beta-D-Glucose (R10035, EC 3.2.1.21). Catalysed by beta-glucosidase: Beta-glucosidase (PSEBR_a1292).
- Glycine <=> L-Serine. 5,10-Methylenetetrahydrofolate + Glycine + H2O <=> Tetrahydrofolate + L-Serine (R00945, EC 2.1.2.1). Catalysed by glycine hydroxymethyltransferase: PSEBR_a4691, PSEBR_a5215, PSEBR_a3880, PSEBR_a4879.
- Glycine => Hydrogen cyanide. Glycine + 2 Acceptor <=> Hydrogen cyanide + CO2 + 2 Reduced acceptor (R05704, EC 1.4.99.5). Catalysed by hydrogen cyanide synthase HcnA: PSEBR_a3361; hydrogen cyanide synthase HcnB: PSEBR_a3360; hydrogen cyanide synthase HcnC: PSEBR_a3359.
- Prunasin => Mandelonitrile. Prunasin + H2O <=> Mandelonitrile + D-Glucose (R02558, EC 3.2.1.21). Catalysed by beta-glucosidase: Beta-glucosidase.
- Amygdalin => Prunasin. Prunasin + D-Glucose <=> Amygdalin + H2O (R02985, EC 3.2.1.21). Catalysed by beta-glucosidase: Beta-glucosidase.
- Lotaustralin => (2R)-2-Hydroxy-2-methylbutanenitrile. Lotaustralin + H2O <=> (2R)-2-Hydroxy-2-methylbutanenitrile + beta-D-Glucose (R10039, EC 3.2.1.21). Catalysed by beta-glucosidase: Beta-glucosidase.
- Linamarin => Acetone cyanohydrin. Linamarin + H2O <=> Acetone cyanohydrin + beta-D-Glucose (R10040, EC 3.2.1.21). Catalysed by beta-glucosidase: Beta-glucosidase.

## Compounds on the reference map, across all species
Ammonia; Glycine; L-Aspartate; L-Serine; L-Phenylalanine; L-Tyrosine; L-Cysteine; L-Asparagine; L-Valine; Glutamate; L-Isoleucine; Formamide; Mandelonitrile; Prunasin; Hydrogen cyanide; Alanine; Linamarin; 3-Cyano-L-alanine; Acetone cyanohydrin; N-Hydroxy-L-tyrosine; (E)-2-Methylpropanal oxime; (S)-4-Hydroxymandelonitrile; (E)-4-Hydroxyphenylacetaldoxime; Dhurrin; 3-Aminopropiononitrile; gamma-Glutamyl-beta-cyanoalanine; alpha-Aminopropiononitrile; gamma-Amino-gamma-cyanobutanoate; gamma-Glutamyl-beta-aminopropiononitrile; Amygdalin; Lotaustralin; N,N-Dihydroxy-L-tyrosine; Phenylacetonitrile; (Z)-Phenylacetaldehyde oxime; (2R)-2-Hydroxy-2-methylbutanenitrile; (E)-2-Methylbutanal oxime; N-Hydroxy-L-phenylalanine; (E)-Phenylacetaldoxime; N,N-Dihydroxy-L-phenylalanine; N-Hydroxy-L-isoleucine; N,N-Dihydroxy-L-isoleucine; (Z)-2-Methylbutanal oxime; N-Hydroxy-L-valine; N,N-Dihydroxy-L-valine; (Z)-2-Methylpropanal oxime

The pathway described above: Cyanoamino acid metabolism - Pseudomonas brassicacearum subsp. brassicacearum NFM421
KEGG pathway pba00460
Class: Metabolism > Metabolism of other amino acids

## Related pathways
- Alanine, aspartate and glutamate metabolism; Glycine, serine and threonine metabolism; Cysteine and methionine metabolism; Valine, leucine and isoleucine biosynthesis; Tyrosine metabolism; Phenylalanine metabolism; beta-Alanine metabolism; Selenocompound metabolism; D-Amino acid metabolism; Glutathione metabolism; Nitrogen metabolism
